KBase model GCF_000026065.1: genome-scale metabolic model of Latilactobacillus sakei subsp. sakei 23K

The model has 990 reactions, 936 metabolites and 508 genes. Metabolites by compartment: cytosol 847, extracellular space 89.
The model file names no subsystems; reactions are grouped by the subsystem or pathway that their identifiers have in BiGG, VMH, KEGG or MetaCyc, so a group may be only a fragment of its pathway.

Subsystems (reactions, genes):
- Reactions with no subsystem: 237, 164
- Exchange and demand reactions: 90, 0
- Glycerophospholipid metabolism: 86, 13
- Transport: 53, 38
- Purine metabolism: 49, 44
- Pyrimidine metabolism: 44, 33
- Transport, Inner Membrane: 31, 37
- Fatty acid biosynthesis: 27, 11
- Glycolysis / Gluconeogenesis: 19, 23
- Porphyrin and chlorophyll metabolism: 17, 3
- Phenylalanine, tyrosine and tryptophan biosynthesis: 14, 6
- Pentose phosphate pathway: 14, 13
- Glycine, serine and threonine metabolism: 13, 8
- Amino sugar and nucleotide sugar metabolism: 13, 16
- Folate biosynthesis: 11, 6
- Pantothenate and CoA biosynthesis: 11, 6
- Ubiquinone and other terpenoid-quinone biosynthesis: 11, 2
- Arginine and proline metabolism: 10, 6
- Terpenoid backbone biosynthesis: 10, 7
- Nicotinate and nicotinamide metabolism: 10, 6
- Pentose and glucuronate interconversions: 9, 7
- Alanine, aspartate and glutamate metabolism: 9, 5
- Riboflavin metabolism: 9, 1
- Galactose metabolism: 9, 8
- Histidine metabolism: 9, 0
- Pyruvate metabolism: 8, 12
- Valine, leucine and isoleucine degradation: 8, 1
- Peptidoglycan biosynthesis: 7, 4
- Thiamine metabolism: 7, 6
- One carbon pool by folate: 7, 5
- Cysteine and methionine metabolism: 6, 3
- Fatty acid elongation: 6, 1
- Inorganic Ion Transport and Metabolism: 6, 13
- Oxidative Phosphorylation: 5, 4
- Lysine biosynthesis: 5, 0
- Glyoxylate and dicarboxylate metabolism: 4, 3
- Starch and sucrose metabolism: 4, 4
- Propanoate metabolism: 4, 6
- Cofactor and Prosthetic Group Biosynthesis: 4, 2
- Ascorbate and aldarate metabolism: 4, 0
- Glutathione metabolism: 3, 2
- Methane metabolism: 3, 3
- Alternate Carbon Metabolism: 3, 5
- Fructose and mannose metabolism: 3, 3
- Streptomycin biosynthesis: 3, 3
- D-Glutamine and D-glutamate metabolism: 3, 3
- Glycerolipid metabolism: 3, 7
- glycerol-3-phosphate to cytochrome bo oxidase electron transfer: 2, 1
- Vitamin B6 metabolism: 2, 1
- Taurine and hypotaurine metabolism: 2, 4
- Transport, Vacuolar: 2, 1
- Inositol phosphate metabolism: 2, 1
- Phenylalanine metabolism: 2, 1
- Fatty Acid Degradation: 2, 1
- Carbon fixation in photosynthetic organisms: 2, 2
- Butanoate metabolism: 2, 1
- superpathway of chorismate metabolism: 2, 1
- D-Alanine metabolism: 2, 1
- Transport, extracellular: 2, 1
- aerobic respiration I (cytochrome c): 2, 1
- Benzoate degradation: 2, 2
- Fatty Acid Metabolism: 2, 0
- beta-Alanine metabolism: 2, 0
- Valine, leucine and isoleucine biosynthesis: 2, 0
- Biosynthesis of siderophore group nonribosomal peptides: 1, 2
- (aminomethyl)phosphonate degradation: 1, 1
- Purine and Pyrimidine Biosynthesis: 1, 3
- poly(ribitol phosphate) wall teichoic acid biosynthesis I (B. subtilis): 1, 1
- Phosphonate and phosphinate metabolism: 1, 1
- glycerol degradation I: 1, 3
- superpathway of phospholipid biosynthesis I (bacteria): 1, 2
- Peptidoglycan Metabolism: 1, 1
- Synthesis and degradation of ketone bodies: 1, 1
- Lipoic acid metabolism: 1, 2
- superoxide radicals degradation: 1, 1
- Lysine degradation: 1, 0
- rubber biosynthesis: 1, 1
- heterolactic fermentation: 1, 2
- ATP biosynthesis: 1, 5
- Carbohydrates and related molecules: 1, 1
- enterobacterial common antigen biosynthesis: 1, 1
- Nucleotide Metabolism: 1, 1
- superpathway of histidine, purine, and pyrimidine biosynthesis: 1, 3
- Transport, Outer Membrane Porin: 1, 1
- sedoheptulose bisphosphate bypass: 1, 1
- pentose phosphate pathway (oxidative branch) I: 1, 1
- Transport, periplasmatic: 1, 4
- Citrate cycle (TCA cycle): 1, 0
- Sulfur metabolism: 1, 0
- L-lysine biosynthesis I: 1, 0
- Fatty acid synthesis: 1, 0
- Toluene degradation: 1, 0
- Citric Acid Cycle: 1, 0
- superpathway of branched chain amino acid biosynthesis: 1, 0
- Cell Envelope Biosynthesis: 1, 0
- Teichoic acid biosynthesis: 1, 0
- L-leucine degradation I: 1, 0
- Threonine and Lysine Metabolism: 1, 0
- Alanine and Aspartate Metabolism: 1, 0

Biomass reaction GramPositiveBiomass auto biomass: 41.2914 ATP + 0.00793966 NAD + 0.00793966 NADP + 0.00793966 CoA + 0.00793966 FAD + 0.00793966 Pyridoxal phosphate + 0.00793966 S-Adenosyl-L-methionine + 0.261005 L-Glutamate + 0.00793966 Heme + 0.00793966 Mn2+ + 0.409331 Glycine + 0.00793966 Zn2+ + 0.267561 L-Alanine + 0.0424026 GTP + 0.323695 L-Lysine + 0.148326 L-Aspartate + 0.00793966 GSH + 0.00793966 Sulfate + 0.193398 L-Arginine + 0.0261242 CTP + 0.261005 L-Glutamine + 0.216753 L-Serine + 0.00793966 TPP + 0.00793966 Cu2+ + 0.113498 L-Methionine + 0.0282247 UTP + 0.00793966 Ca2+ + 0.0544956 L-Tryptophan + 0.176189 L-Phenylalanine + 41.257 H+ + 0.11104 L-Tyrosine + 0.056954 L-Cysteine + 0.00793966 Tetrahydrofolate + 0.00793966 Cl- + 0.34746 L-Leucine + 0.0157761 dATP + 0.00793966 Putrescine + 0.0819482 L-Histidine + 0.161028 L-Proline + 0.148326 L-Asparagine + 0.00793966 Co2+ + 0.307716 L-Valine + 0.186842 L-Threonine + 0.00793966 Calomide + 0.00793966 10-Formyltetrahydrofolate + 0.00793966 K+ + 0.00793966 Riboflavin + 0.0110997 dGTP + 0.00793966 Mg + 0.00793966 Spermidine + 0.270429 L-Isoleucine + 0.00793966 5-Methyltetrahydrofolate + 0.0110997 dCTP + 0.0157761 TTP + 0.00793966 Siroheme + 0.00180606 Bactoprenyl diphosphate + 0.00793966 Fe2+ + 0.00793966 fe3 + 0.00180606 tcam + 0.00793966 ACP + 0.00793966 2-Demethylmenaquinone 8 + 0.00793966 Menaquinone 8 + 0.00858713 phosphatidylethanolamine dioctadecanoyl + 0.00858713 Phosphatidylglycerol dioctadecanoyl + 0.00793966 Ubiquinone-8 + 0.00180606 Peptidoglycan polymer (n subunits) + 0.00180606 glycerol teichoic acid (n=45), linked, unsubstituted + 0.00180606 glycerol teichoic acid (n=45), linked, D-ala substituted + 0.00180606 glycerol teichoic acid (n=45), linked, glucose substituted + 0.00858713 Diisoheptadecanoylphosphatidylethanolamine + 0.00858713 Dianteisoheptadecanoylphosphatidylethanolamine + 0.00858713 Diisoheptadecanoylphosphatidylglycerol + 0.00858713 Dianteisoheptadecanoylphosphatidylglycerol + 0.00180606 Stearoyllipoteichoic acid (n=24), linked, unsubstituted + 0.00180606 Isoheptadecanoyllipoteichoic acid (n=24), linked, unsubstituted + 0.00180606 Anteisoheptadecanoyllipoteichoic acid (n=24), linked, unsubstituted + 0.00180606 Stearoyllipoteichoic acid (n=24), linked, glucose substituted + 0.00180606 Isoheptadecanoyllipoteichoic acid (n=24), linked, glucose substituted + 0.00180606 Anteisoheptadecanoyllipoteichoic acid (n=24), linked, glucose substituted + 0.00180606 Stearoyllipoteichoic acid (n=24), linked, N-acetyl-D-glucosamine + 0.00180606 Isoheptadecanoyllipoteichoic acid (n=24), linked, N-acetyl-D-glucosamine + 0.00180606 Anteisoheptadecanoyllipoteichoic acid (n=24), linked, N-acetyl-D-glucosamine + 0.00180606 Stearoyllipoteichoic acid (n=24), linked, D-alanine substituted + 0.00180606 Isoheptadecanoyllipoteichoic acid (n=24), linked, D-alanine substituted + 0.00180606 Anteisoheptadecanoyllipoteichoic acid (n=24), linked, D-alanine substituted + 0.00858713 Stearoylcardiolipin (B. subtilis) + 0.00858713 Isoheptadecanoylcardiolipin (B. subtilis) + 0.00858713 Anteisoheptadecanoylcardiolipin (B. subtilis) + Protein biosynthesis + DNA replication + RNA transcription => 45.354 H2O + 41.257 ADP + 41.2491 Phosphate + 0.184898 PPi + 0.00793966 Dimethylbenzimidazole + 0.00793966 Cobinamide + Biomass + 0.00793966 apo-ACP + 0.00722423 Peptidoglycan polymer (n-1 subunits)